cyanide degradation in Roseitalea porphyridii
Subsystem of Roseitalea-porphyridii (paromita98/RECONSTRUCTION-OF-GENOME-SCALE-METABOLIC-MODEL), a genome-scale metabolic model of Roseitalea porphyridii. It holds 3 reactions.

1. Cysteine hydrogen-sulfide-lyase (adding HCN) (rxn02041_c0), EC 4.4.1.9
   HCN + Cysteine <-> H+ + H2S + L-3-Cyanoalanine  (cytosol)

2. L-cysteine hydrogen-sulfide-lyase (adding HCN) (rxn02516_c0), EC 4.4.1.9
   L-Cysteine + HCN -> H+ + H2S + L-3-Cyanoalanine  (cytosol)

3. Cysteine hydrogen-sulfide-lyase (adding HCN) (rxn15370_c0), EC 4.4.1.9
   HCN + D-Cysteine -> H+ + H2S + L-3-Cyanoalanine  (cytosol)